Ribosome - Heyndrickxia oleronia
KEGG pathway bou03010
Organism: Heyndrickxia oleronia (Prokaryotes > Bacteria > Bacilli > Heyndrickxia)
Genes are placed on KEGG's reference pathway by orthology. The organism may not use every step.
Class: Genetic Information Processing > Translation

Genes
rpsA (I5818_10300): 30S ribosomal protein S1 [K02945]
rpsB (I5818_15665): 30S ribosomal protein S2 [K02967]
rpsC (I5818_00705): 30S ribosomal protein S3 [K02982]
rpsD (I5818_08065): 30S ribosomal protein S4 [K02986]
rpsE (I5818_00760): 30S ribosomal protein S5 [K02988]
I5818_25855: 30S ribosomal protein S6 [K02990]
rpsG (I5818_00655): 30S ribosomal protein S7 [K02992]
rpsH (I5818_00745): 30S ribosomal protein S8 [K02994]
rpsI (I5818_00845): 30S ribosomal protein S9 [K02996]
rpsJ (I5818_00670): 30S ribosomal protein S10 [K02946]
rpsK (I5818_00805): 30S ribosomal protein S11 [K02948]
rpsL (I5818_00650): 30S ribosomal protein S12 [K02950]
rpsM (I5818_00800): 30S ribosomal protein S13 [K02952]
I5818_00740: type Z 30S ribosomal protein S14 [K02954]
rpsN (I5818_05480): 30S ribosomal protein S14 [K02954]
I5818_11400: type Z 30S ribosomal protein S14 [K02954]
rpsO (I5818_15575): 30S ribosomal protein S15 [K02956]
rpsP (I5818_15940): 30S ribosomal protein S16 [K02959]
rpsQ (I5818_00720): 30S ribosomal protein S17 [K02961]
rpsR (I5818_25845): 30S ribosomal protein S18 [K02963]
rpsS (I5818_00695): 30S ribosomal protein S19 [K02965]
I5818_09140: 30S ribosomal protein S20 [K02968]
rpsU (I5818_09215): 30S ribosomal protein S21 [K02970]
rplA (I5818_00615): 50S ribosomal protein L1 [K02863]
rplB (I5818_00690): 50S ribosomal protein L2 [K02886]
rplC (I5818_00675): 50S ribosomal protein L3 [K02906]
rplD (I5818_00680): 50S ribosomal protein L4 [K02926]
rplE (I5818_00735): 50S ribosomal protein L5 [K02931]
rplF (I5818_00750): 50S ribosomal protein L6 [K02933]
rplL (I5818_00625): 50S ribosomal protein L7/L12 [K02935]
rplI (I5818_25815): 50S ribosomal protein L9 [K02939]
I5818_00620: 50S ribosomal protein L10 [K02864]
rplK (I5818_00610): 50S ribosomal protein L11 [K02867]
rplM (I5818_00840): 50S ribosomal protein L13 [K02871]
rplN (I5818_00725): 50S ribosomal protein L14 [K02874]
rplO (I5818_00770): 50S ribosomal protein L15 [K02876]
rplP (I5818_00710): 50S ribosomal protein L16 [K02878]
rplQ (I5818_00815): 50S ribosomal protein L17 [K02879]
rplR (I5818_00755): 50S ribosomal protein L18 [K02881]
rplS (I5818_15915): 50S ribosomal protein L19 [K02884]
rplT (I5818_08345): 50S ribosomal protein L20 [K02887]
rplU (I5818_08700): 50S ribosomal protein L21 [K02888]
rplV (I5818_00700): 50S ribosomal protein L22 [K02890]
rplW (I5818_00685): 50S ribosomal protein L23 [K02892]
rplX (I5818_00730): 50S ribosomal protein L24 [K02895]
I5818_00300: 50S ribosomal protein L25/general stress protein Ctc [K02897]
rpmA (I5818_08710): 50S ribosomal protein L27 [K02899]
I5818_16020: 50S ribosomal protein L28 [K02902]
rpmC (I5818_00715): 50S ribosomal protein L29 [K02904]
rpmD (I5818_00765): 50S ribosomal protein L30 [K02907]
rpmE (I5818_24575): 50S ribosomal protein L31 [K02909]
rpmF (I5818_16360): 50S ribosomal protein L32 [K02911]
rpmG (I5818_00595): 50S ribosomal protein L33 [K02913]
rpmG (I5818_05485): 50S ribosomal protein L33 [K02913]
rpmG (I5818_09430): 50S ribosomal protein L33 [K02913]
rpmH (I5818_25930): 50S ribosomal protein L34 [K02914]
rpmI (I5818_08340): 50S ribosomal protein L35 [K02916]
rpmJ (I5818_00795): 50S ribosomal protein L36 [K02919]
I5818_00645: 50S ribosomal protein L7ae-like protein [K07590]
